Organism: Gimesia alba. Proteins placed by automatic annotation (unreviewed entries).

Member: phosphatidylglycerol--prolipoprotein diacylglyceryl transferase (EC 2.5.1.145). Genes: lgt_1 (Pan241w_07320, A0A517R9V0)
  L-cysteinyl-[prolipoprotein] + a 1,2-diacyl-sn-glycero-3-phospho-(1'-sn-glycerol) = an S-1,2-diacyl-sn-glyceryl-L-cysteinyl-[prolipoprotein] + sn-glycerol 1-phosphate + H(+) [RHEA:56712]

Pathway: lipoprotein biosynthesis (diacylglyceryl transfer) (protein modification) in Gimesia alba.
